# Quorum sensing - Pseudomonas kermanshahensis
KEGG pathway pkm02024
Organism: Pseudomonas kermanshahensis (Prokaryotes > Bacteria > other Gammaproteobacteria > Pseudomonas)
Genes are placed on KEGG's reference pathway by orthology. The organism may not use every step.
Only part of this genome's gene assignments is listed here.
Class: Cellular Processes > Cellular community - prokaryotes

Interactions and regulation (reference wiring, genes placed by orthology):
- Key: -> activation, -| inhibition, => induced expression, =| repressed expression, --- binding, -+- dissociation, ..> indirect effect, -/- lost interaction, ... state change.
- PZ739_11850 [qseC]/PZ739_19685 [qseC] -> PZ739_11845 [qseB]/PZ739_19690 [qseB] (phosphorylation)
- crp => zur

Genes:
- ribA (PZ739_02730): GTP cyclohydrolase II [K01497; EC 3.5.4.25]
- PZ739_07225: 3-deoxy-7-phosphoheptulonate synthase class II [K01626; EC 2.5.1.54]
- PZ739_09115: 3-deoxy-7-phosphoheptulonate synthase [K01626; EC 2.5.1.54]
- PZ739_13350: 3-deoxy-7-phosphoheptulonate synthase [K01626; EC 2.5.1.54]
- trpE (PZ739_02150): anthranilate synthase component I [K01657; EC 4.1.3.27]
- PZ739_02160: aminodeoxychorismate\/anthranilate synthase component II [K01658; EC 4.1.3.27]
- PZ739_04900: AMP-binding protein [K01897; EC 6.2.1.3]
- fadD1 (PZ739_21035): long-chain-fatty-acid--CoA ligase FadD1 [K01897; EC 6.2.1.3]
- fadD2 (PZ739_21040): long-chain-fatty-acid--CoA ligase FadD2 [K01897; EC 6.2.1.3]
- PZ739_10515: ATP-binding cassette domain-containing protein [K01995]
- PZ739_11000: ABC transporter ATP-binding protein [K01995]
- livG (PZ739_22025): high-affinity branched-chain amino acid ABC transporter ATP-binding protein LivG [K01995]
- PZ739_25035: ATP-binding cassette domain-containing protein [K01995]
- PZ739_10510: ABC transporter ATP-binding protein [K01996]
- PZ739_11005: ABC transporter ATP-binding protein [K01996]
- PZ739_22030: ATP-binding cassette domain-containing protein [K01996]
- PZ739_25030: ABC transporter ATP-binding protein [K01996]
- PZ739_10525: branched-chain amino acid ABC transporter permease LivH [K01997]
- PZ739_10990: branched-chain amino acid ABC transporter permease [K01997]
- livH (PZ739_22015): high-affinity branched-chain amino acid ABC transporter permease LivH [K01997]
- PZ739_25045: branched-chain amino acid ABC transporter permease [K01997]
- livM (PZ739_10520): high-affinity branched-chain amino acid ABC transporter permease LivM [K01998]
- PZ739_10995: ABC transporter ATP-binding protein [K01998]
- PZ739_22020: high-affinity branched-chain amino acid ABC transporter permease LivM [K01998]
- livM (PZ739_25040): high-affinity branched-chain amino acid ABC transporter permease LivM [K01998]
- PZ739_10530: branched-chain amino acid ABC transporter substrate-binding protein [K01999]
- PZ739_10985: branched-chain amino acid ABC transporter substrate-binding protein [K01999]
- PZ739_22010: branched-chain amino acid ABC transporter substrate-binding protein [K01999]
- PZ739_25050: branched-chain amino acid ABC transporter substrate-binding protein [K01999]
- PZ739_10015: ABC transporter ATP-binding protein [K02031]
- PZ739_13935: ABC transporter ATP-binding protein [K02031]
- PZ739_14165: ABC transporter ATP-binding protein [K02031]
- PZ739_14790: ABC transporter ATP-binding protein [K02031]
- PZ739_14170: ABC transporter ATP-binding protein [K02032]
- PZ739_10005: ABC transporter permease [K02033]
- PZ739_13945: ABC transporter permease [K02033]
- PZ739_14150: ABC transporter permease [K02033]
- PZ739_14780: ABC transporter permease [K02033]
- PZ739_10010: ABC transporter permease [K02034]
- PZ739_13940: ABC transporter permease [K02034]
- PZ739_14160: ABC transporter permease [K02034]
- PZ739_14785: ABC transporter permease [K02034]
- PZ739_10000: ABC transporter substrate-binding protein [K02035]
- PZ739_10030: ABC transporter substrate-binding protein [K02035]
- PZ739_13950: ABC transporter substrate-binding protein [K02035]
- PZ739_14145: ABC transporter substrate-binding protein [K02035]
- PZ739_14155: ABC transporter substrate-binding protein [K02035]
- PZ739_14775: ABC transporter substrate-binding protein [K02035]
- PZ739_02120: ABC transporter ATP-binding protein [K02052]
- PZ739_05415: ABC transporter ATP-binding protein [K02052]
- PZ739_06515: ABC transporter ATP-binding protein [K02052]
- PZ739_09740: ABC transporter ATP-binding protein [K02052]
- PZ739_02135: ABC transporter permease [K02053]
- PZ739_05405: ABC transporter permease [K02053]
- PZ739_06520: ABC transporter permease [K02053]
- PZ739_09745: ABC transporter permease [K02053]
- PZ739_02130: ABC transporter permease [K02054]
- PZ739_05410: ABC transporter permease [K02054]
- PZ739_06525: ABC transporter permease subunit [K02054]
- PZ739_09750: ABC transporter permease [K02054]
- PZ739_02125: ABC transporter substrate-binding protein [K02055]
- PZ739_05420: ABC transporter substrate-binding protein [K02055]
- PZ739_06535: extracellular solute-binding protein [K02055]
- PZ739_09755: polyamine ABC transporter substrate-binding protein [K02055]
- PZ739_10620: ABC transporter substrate-binding protein [K02055]
- PZ739_12575: ABC transporter substrate-binding protein [K02055]
- secA (PZ739_23160): preprotein translocase subunit SecA [K03070; EC 7.4.2.8]
- secB (PZ739_25960): protein-export chaperone SecB [K03071]
- secE (PZ739_02300): preprotein translocase subunit SecE [K03073]
- secG (PZ739_24270): preprotein translocase subunit SecG [K03075]
- secY (PZ739_02470): preprotein translocase subunit SecY [K03076]
- ffh (PZ739_05300): signal recognition particle protein [K03106; EC 3.6.5.4]
- ftsY (PZ739_26305): signal recognition particle-docking protein FtsY [K03110]
- yajC (PZ739_04275): preprotein translocase subunit YajC [K03210]
- yidC (PZ739_27835): membrane protein insertase YidC [K03217]
- hfq (PZ739_25165): host factor-I protein [K03666]
- trbL (PZ739_00320): type IV secretion system protein TrbL [K07344]
- PZ739_11850: ATP-binding protein [K07645; EC 2.7.13.3]
- PZ739_19685: ATP-binding protein [K07645; EC 2.7.13.3]
- PZ739_11845: response regulator [K07666]
- PZ739_19690: response regulator transcription factor [K07666]
- zur (PZ739_00465): Fur family transcriptional regulator, zinc uptake regulator [K09823]
- PZ739_15965: DMT family transporter [K09936]
- crp (PZ739_02180): CRP/FNR family transcriptional regulator, cyclic AMP receptor protein [K10914]
- ribD (PZ739_02690): bifunctional diaminohydroxyphosphoribosylaminopyrimidine deaminase/5-amino-6-(5-phosphoribosylamino)uracil reductase RibD [K11752; EC 3.5.4.26, 1.1.1.193]
- PZ739_04310: acyl-homoserine-lactone synthase [K13060; EC 2.3.1.184]
- PZ739_13685: efflux transporter outer membrane subunit [K18139]
- PZ739_15850: efflux transporter outer membrane subunit [K18139]
- PZ739_19645: efflux transporter outer membrane subunit [K18139]
- PZ739_22775: AdeC\/AdeK\/OprM family multidrug efflux complex outer membrane factor [K18139]
- PZ739_23565: efflux transporter outer membrane subunit [K18139]
- PZ739_07900: efflux RND transporter periplasmic adaptor subunit [K18306]
- PZ739_07905: MexW\/MexI family multidrug efflux RND transporter permease subunit [K18307]
- PZ739_04100: Ig-like domain-containing protein [K20276]
- trbB (PZ739_00270): P-type conjugative transfer ATPase TrbB [K20527; EC 7.4.2.8]
- PZ739_00285: VirB4 family type IV secretion\/conjugal transfer ATPase [K20530; EC 7.4.2.8]
- trbG (PZ739_00295): type IV secretion system protein TrbG [K20532]
